DNA replication in Pseudothermotoga hypogea DSM 11164 = NBRC 106472

Class: Genetic information processing. Proteins placed by automatic annotation (unreviewed entries).

Member: ribonucleoside-diphosphate reductase (EC 1.17.4.1). Genes: AJ81_02775 (A0A0X1KPT4)
  a 2'-deoxyribonucleoside 5'-diphosphate + [thioredoxin]-disulfide + H2O = a ribonucleoside 5'-diphosphate + [thioredoxin]-dithiol [RHEA:23252]
